# Pantothenate and CoA biosynthesis - Acetilactobacillus jinshanensis
KEGG pathway lji00770
Organism: Acetilactobacillus jinshanensis (Prokaryotes > Bacteria > Bacilli > Acetilactobacillus)
Genes are placed on KEGG's reference pathway by orthology. The organism may not use every step.
Class: Metabolism > Metabolism of cofactors and vitamins

Coenzyme A biosynthesis, pantothenate => CoA (module M00120, complete in this genome)
1) Pantothenate => D-4'-Phosphopantothenate. ATP + Pantothenate <=> ADP + D-4'-Phosphopantothenate (R03018, EC 2.7.1.33). Catalysed by type I pantothenate kinase: ELX58_01155.
2) D-4'-Phosphopantothenate => (R)-4'-Phosphopantothenoyl-L-cysteine. CTP + D-4'-Phosphopantothenate + L-Cysteine <=> CMP + Diphosphate + (R)-4'-Phosphopantothenoyl-L-cysteine (R04231, EC 6.3.2.5). Catalysed by phosphopantothenoylcysteine decarboxylase / phosphopantothenate---cysteine ligase: coaBC (ELX58_05670).
3) (R)-4'-Phosphopantothenoyl-L-cysteine => Pantetheine 4'-phosphate. (R)-4'-Phosphopantothenoyl-L-cysteine <=> Pantetheine 4'-phosphate + CO2 (R03269, EC 4.1.1.36). Catalysed by phosphopantothenoylcysteine decarboxylase / phosphopantothenate---cysteine ligase: coaBC.
4) Pantetheine 4'-phosphate <=> Dephospho-CoA. ATP + Pantetheine 4'-phosphate <=> Diphosphate + Dephospho-CoA (R03035, EC 2.7.7.3). Catalysed by pantetheine-phosphate adenylyltransferase: ELX58_01885.
5) Dephospho-CoA => CoA. ATP + Dephospho-CoA <=> ADP + CoA (R00130, EC 2.7.1.24). Catalysed by dephospho-CoA kinase: ELX58_05945.

Further reactions
* 2-Dehydropantoate <=> (R)-Pantoate. (R)-Pantoate + NADP+ <=> 2-Dehydropantoate + NADPH + H+ (R02472, EC 1.1.1.169). Catalysed by 2-dehydropantoate 2-reductase: ELX58_04640.
* CoA + Apo-[acyl-carrier protein] => Acyl-carrier protein + Adenosine 3',5'-bisphosphate. CoA + Apo-[acyl-carrier protein] <=> Adenosine 3',5'-bisphosphate + Acyl-carrier protein (R01625, EC 2.7.8.-). Catalysed by 4'-phosphopantetheinyl transferase: ELX58_00555.
* Pantetheine => Pantetheine 4'-phosphate. ATP + Pantetheine <=> ADP + Pantetheine 4'-phosphate (R02971, EC 2.7.1.33). Catalysed by type I pantothenate kinase: ELX58_01155.
* N-((R)-Pantothenoyl)-L-cysteine => (R)-4'-Phosphopantothenoyl-L-cysteine. ATP + N-((R)-Pantothenoyl)-L-cysteine <=> ADP + (R)-4'-Phosphopantothenoyl-L-cysteine (R04391, EC 2.7.1.33). Catalysed by type I pantothenate kinase: ELX58_01155.

Modules complete in this genome
* Coenzyme A biosynthesis, pantothenate => CoA (M00120)
